A KEGG organism pathway
Organism: Klebsiella pasteurii (Prokaryotes > Bacteria > Enterobacteria > Klebsiella)
Derived from the reference map by orthology, which does not show that the pathway is active here.

Reaction sequence 1
1. D-Glucose 1-phosphate => ADP-glucose. ATP + D-Glucose 1-phosphate <=> Diphosphate + ADP-glucose (R00948, EC 2.7.7.27). Catalysed by glucose-1-phosphate adenylyltransferase: glgC (LUW96_04750).
2. ADP-glucose => Amylose. ADP-glucose + Amylose <=> ADP + Amylose (R02421, EC 2.4.1.21). Catalysed by starch synthase: glgA (LUW96_04745).
3. Amylose <=> Starch (R02110, EC 2.4.1.18). Catalysed by 1,4-alpha-glucan branching enzyme: glgB (LUW96_04760).
4. Starch => Maltodextrin. Starch + n H2O <=> (n+1) Maltodextrin (R11261, EC 3.2.1.68). Catalysed by isoamylase: glgX (LUW96_20970).
5. Maltodextrin <=> 1-alpha-D-[(1->4)-alpha-D-Glucosyl](n-1)-alpha-D-glucopyranoside (R01824, EC 5.4.99.15). Catalysed by (1->4)-alpha-D-glucan 1-alpha-D-glucosylmutase: treY (LUW96_20965).
6. 1-alpha-D-[(1->4)-alpha-D-Glucosyl](n-1)-alpha-D-glucopyranoside => alpha,alpha-Trehalose. 1-alpha-D-[(1->4)-alpha-D-Glucosyl](n-1)-alpha-D-glucopyranoside + H2O <=> alpha,alpha-Trehalose + Maltodextrin (R11256, EC 3.2.1.141). Catalysed by maltooligosyltrehalose trehalohydrolase: treZ (LUW96_20960).

Reaction sequence 2
1. Starch => D-Glucose 1-phosphate. Starch + Orthophosphate <=> Amylose + D-Glucose 1-phosphate (R02111, EC 2.4.1.1). Catalysed by glycogen phosphorylase: malP (LUW96_04710), glgP (LUW96_04740); 4-alpha-glucanotransferase: malQ (LUW96_04705); pullulanase: pulA (LUW96_11540); glycogen debranching enzyme: glgX (LUW96_04755).
2. D-Glucose 1-phosphate <=> D-Glucose 6-phosphate (R08639, EC 5.4.2.2). Catalysed by phosphoglucomutase: pgm (LUW96_15160).

Further reactions
- D-Glucose 1-phosphate => UDP-glucose. UTP + D-Glucose 1-phosphate <=> Diphosphate + UDP-glucose (R00289, EC 2.7.7.9). Catalysed by UTP--glucose-1-phosphate uridylyltransferase: galU (LUW96_23675), galF (LUW96_25765).
- D-Glucose => D-Glucose 6-phosphate. ATP + D-Glucose <=> ADP + D-Glucose 6-phosphate (R00299, EC 2.7.1.2). Catalysed by glucokinase: glk (LUW96_27370).
- alpha,alpha-Trehalose => D-Glucose. alpha,alpha-Trehalose + H2O <=> 2 D-Glucose (R00010, EC 3.2.1.28). Catalysed by alpha,alpha-trehalase: LUW96_05210, LUW96_24085.
- D-Glucose 6-phosphate <=> D-Fructose 6-phosphate (R00771, EC 5.3.1.9). Catalysed by glucose-6-phosphate isomerase: pgi (LUW96_08320).
- UDP-glucose + D-Glucose 6-phosphate => alpha,alpha'-Trehalose 6-phosphate. UDP-glucose + alpha-D-Glucose 6-phosphate <=> UDP + alpha,alpha'-Trehalose 6-phosphate (R02737, EC 2.4.1.15). Catalysed by trehalose 6-phosphate synthase: otsA (LUW96_24625).
- alpha,alpha'-Trehalose 6-phosphate => D-Glucose + D-Glucose 6-phosphate. H2O + alpha,alpha'-Trehalose 6-phosphate <=> D-Glucose + D-Glucose 6-phosphate (R00837, EC 3.2.1.122, 3.2.1.93). Catalysed by trehalose-6-phosphate hydrolase: treC (LUW96_09420); maltose-6'-phosphate glucosidase: LUW96_00285, LUW96_06420, LUW96_25345.
- alpha,alpha'-Trehalose 6-phosphate => alpha,alpha-Trehalose. alpha,alpha'-Trehalose 6-phosphate + H2O <=> alpha,alpha-Trehalose + Orthophosphate (R02778, EC 3.1.3.12). Catalysed by trehalose 6-phosphate phosphatase: otsB (LUW96_24630).
- alpha,alpha-Trehalose => alpha,alpha'-Trehalose 6-phosphate. alpha,alpha-Trehalose + Protein N(pi)-phospho-L-histidine <=> alpha,alpha'-Trehalose 6-phosphate + Protein histidine (R02780, EC 2.7.1.201). Catalysed by sugar PTS system EIIA component: crr (LUW96_27515); trehalose PTS system EIIBC or EIIBCA component: treB (LUW96_09425).
- Cellobiose => D-Glucose. Cellobiose + H2O <=> 2 D-Glucose (R00306, EC 3.2.1.21). Catalysed by beta-glucosidase: LUW96_18725, LUW96_24070, bglX (LUW96_26330).
- Cellobiose => 6-Phospho-beta-D-glucosyl-(1,4)-D-glucose. Protein N(pi)-phospho-L-histidine + Cellobiose <=> Protein histidine + 6-Phospho-beta-D-glucosyl-(1,4)-D-glucose (R11172, EC 2.7.1.205). Catalysed by cellobiose PTS system EIIA component: LUW96_00880, LUW96_06285, LUW96_07985, chbA (LUW96_18575); cellobiose PTS system EIIB component: LUW96_00870, LUW96_06275, LUW96_07990, LUW96_09405, chbB (LUW96_18565), LUW96_19485; cellobiose PTS system EIIC component: LUW96_00865, LUW96_00875, LUW96_01775, LUW96_06280, celB (LUW96_09415), LUW96_10495, chbC (LUW96_18570), celB (LUW96_21655).
- 6-Phospho-beta-D-glucosyl-(1,4)-D-glucose => D-Glucose 6-phosphate + D-Glucose. 6-Phospho-beta-D-glucosyl-(1,4)-D-glucose + H2O <=> D-Glucose + D-Glucose 6-phosphate (R00839, EC 3.2.1.86). Catalysed by 6-phospho-beta-glucosidase: LUW96_09410, LUW96_18585; 6-phospho-beta-glucosidase: LUW96_00765, LUW96_00850, LUW96_01770, LUW96_02345, LUW96_12205, LUW96_14155, LUW96_15970, LUW96_22705, ascB (LUW96_26375), LUW96_27805, LUW96_28390.
- Cellodextrin => Cellobiose + D-Glucose. Cellodextrin + (n-2) H2O <=> (n-2) D-Glucose + Cellobiose (R02887, EC 3.2.1.21). Catalysed by beta-glucosidase: LUW96_18725, LUW96_24070, bglX.
- Starch <=> Dextrin + Maltose (R02112, EC 3.2.1.1). Catalysed by alpha-amylase: LUW96_05590, amyA (LUW96_24770); maltose alpha-D-glucosyltransferase / alpha-amylase: LUW96_22955.
- Maltose => D-Glucose. Maltose + H2O <=> 2 D-Glucose (R00028, EC 3.2.1.20). Catalysed by alpha-glucosidase: malZ (LUW96_12725), LUW96_15995, LUW96_22985.
- Maltose <=> alpha,alpha-Trehalose (R01557, EC 5.4.99.16). Catalysed by maltose alpha-D-glucosyltransferase / alpha-amylase: LUW96_22955.
- Maltose => Maltose 6'-phosphate. Protein N(pi)-phospho-L-histidine + Maltose <=> Protein histidine + Maltose 6'-phosphate (R04111, EC 2.7.1.208). Catalysed by alpha-glucoside PTS system EIICB component: LUW96_06070, LUW96_06425, LUW96_25350; sugar PTS system EIIA component: crr; maltose/glucose PTS system EIICB component: LUW96_00280, malX (LUW96_22660).
- Maltose 6'-phosphate => D-Glucose + D-Glucose 6-phosphate. H2O + Maltose 6'-phosphate <=> D-Glucose + D-Glucose 6-phosphate (R00838, EC 3.2.1.122). Catalysed by maltose-6'-phosphate glucosidase: LUW96_00285, LUW96_06420, LUW96_25345.
- Maltose => D-Glucose + Amylose. Amylose + n D-Glucose <=> n Maltose (R05196, EC 2.4.1.25). Catalysed by 4-alpha-glucanotransferase: malQ.
- Maltodextrin => Maltose. Maltodextrin + H2O <=> Maltose (R11262, EC 3.2.1.1). Catalysed by alpha-amylase: LUW96_05590, amyA; maltose alpha-D-glucosyltransferase / alpha-amylase: LUW96_22955.
- Sucrose => D-Glucose + D-Fructose. Sucrose + H2O <=> D-Fructose + D-Glucose (R00801, EC 3.2.1.20, 3.2.1.26). Catalysed by alpha-glucosidase: malZ, LUW96_15995, LUW96_22985; beta-fructofuranosidase: LUW96_01835, LUW96_14170.
- D-Fructose => D-Fructose 6-phosphate. ATP + D-Fructose <=> ADP + D-Fructose 6-phosphate (R00760, EC 2.7.1.4). Catalysed by fructokinase: LUW96_00885, LUW96_06090, mak (LUW96_12685), LUW96_14185, LUW96_21575.
- Sucrose => Sucrose 6-phosphate. Sucrose + Protein N(pi)-phospho-L-histidine <=> Sucrose 6-phosphate + Protein histidine (R00811, EC 2.7.1.211). Catalysed by sucrose PTS system EIIBCA or EIIBC component: LUW96_07745, LUW96_14175, LUW96_22990.
- Sucrose 6-phosphate => D-Fructose + D-Glucose 6-phosphate. Sucrose 6-phosphate + H2O <=> D-Fructose + D-Glucose 6-phosphate (R03921, EC 3.2.1.26). Catalysed by beta-fructofuranosidase: LUW96_01835, LUW96_14170.
- UDP-glucose => Cellulose. UDP-glucose + Cellulose <=> UDP + Cellulose (R02889, EC 2.4.1.12). Catalysed by cellulose synthase (UDP-forming): bcsA (LUW96_05290), bcsA (LUW96_05345).
- beta-D-Glucoside => D-Glucose. beta-D-Glucoside + H2O <=> D-Glucose + ROH (R03527, EC 3.2.1.21). Catalysed by beta-glucosidase: LUW96_18725, LUW96_24070, bglX.

Name of this pathway: Starch and sucrose metabolism - Klebsiella pasteurii
KEGG pathway kpas00500
Class: Metabolism > Carbohydrate metabolism

Modules complete in this genome
- Trehalose biosynthesis, D-glucose-1P => trehalose (M00565)
- Glycogen degradation, glycogen => glucose-6P (M00855)
- Glycogen biosynthesis, glucose-1P => glycogen/starch (M00854)
